Glyoxylate cycle in Hymenobacter rigui

Class: Carbohydrate metabolism. Proteins placed by automatic annotation (unreviewed entries).

Sub-pathway: (S)-malate from isocitrate
Step 2 of 2: malate synthase (EC 2.3.3.9). Genes: aceB (EI291_13915, A0A3R9MQJ0)
  glyoxylate + acetyl-CoA + H2O = (S)-malate + CoA + H(+) [RHEA:18181]
